# Cell cycle organisation > mitosis and meiosis > metaphase to anaphase transition

Organism: Eragrostis curvula
Source: MapMan bin assignment (PLAZA 5.0)

Cell cycle organisation > mitosis and meiosis > metaphase to anaphase transition > Anaphase-Promoting Complex/Cyclosome (APC/C)-dependent ubiquitination (31):
EJB05_00195, EJB05_01895, EJB05_06943, EJB05_07412, EJB05_08215, EJB05_10514, EJB05_15081, EJB05_18965, EJB05_19631, EJB05_20413, EJB05_20522, EJB05_21050, EJB05_21051, EJB05_21059, EJB05_21591, EJB05_24011, EJB05_32337, EJB05_33870, EJB05_35051, EJB05_36362, EJB05_36371, EJB05_39147, EJB05_39438, EJB05_41590, EJB05_48342,
EJB05_48343, EJB05_48358, EJB05_48670, EJB05_49358, EJB05_53386, EJB05_55430

Identifier: 13.3.3
Parent bin: Cell cycle organisation > mitosis and meiosis
Child terms with annotated genes: Cell cycle organisation > mitosis and meiosis > metaphase to anaphase transition > Anaphase-Promoting Complex/Cyclosome (APC/C)-dependent ubiquitination (31)
